Glycerophospholipid metabolism in Corynebacterium alimapuense

Class: Membrane lipid metabolism. Proteins placed by automatic annotation (unreviewed entries).

Member: glycerol-3-phosphate dehydrogenase [NAD(P)(+)] (EC 1.1.1.94); glycerol-3-phosphate dehydrogenase (NAD(+)) (EC 1.1.1.8). Genes: gpsA (C5L39_07345, A0A3M8K625)
  sn-glycerol 3-phosphate + NAD(+) = dihydroxyacetone phosphate + NADH + H(+) [RHEA:11092]
  sn-glycerol 3-phosphate + NADP(+) = dihydroxyacetone phosphate + NADPH + H(+) [RHEA:11096]
